Biotin biosynthesis in Paenibacillus xerothermodurans

Class: Cofactor biosynthesis. Proteins placed by automatic annotation (unreviewed entries).

Sub-pathway: biotin from 7,8-diaminononanoate
Step 2 of 2: biotin synthase (EC 2.8.1.6). Genes: bioB (CBW46_011950, A0A2W1NN01)
  (4R,5S)-dethiobiotin + (sulfur carrier)-SH + 2 reduced [2Fe-2S]-[ferredoxin] + 2 S-adenosyl-L-methionine = (sulfur carrier)-H + biotin + 2 5'-deoxyadenosine + 2 L-methionine + 2 oxidized [2Fe-2S]-[ferredoxin] [RHEA:22060]
